Glycolate biosynthesis in Roseospirillum parvum

Class: Organic acid metabolism. Proteins placed by automatic annotation (unreviewed entries).

Sub-pathway: glycolate from 2-phosphoglycolate
Step 1 of 1: phosphoglycolate phosphatase (EC 3.1.3.18). Genes: SAMN05421742_10774 (A0A1G8CS60)
  2-phosphoglycolate + H2O = glycolate + phosphate [RHEA:14369]
